Organism: Cereibacter sphaeroides 2.4.1. Proteins placed by automatic annotation (unreviewed entries).

Sub-pathway: coproporphyrinogen-III from 5-aminolevulinate
Step 1 of 4: porphobilinogen synthase (EC 4.2.1.24). Genes: hemB (RSP_2848, Q3J2M2)
  2 5-aminolevulinate = porphobilinogen + 2 H2O + H(+) [RHEA:24064]
Step 2 of 4: hydroxymethylbilane synthase (EC 2.5.1.61). Genes: hemC (RSP_0679, Q3J029)
  4 porphobilinogen + H2O = hydroxymethylbilane + 4 NH4(+) [RHEA:13185]

Sub-pathway: protoporphyrin-IX from protoporphyrinogen-IX
Step 1 of 1. Genes: RSP_3100 (Q3IXL9)
  protoporphyrinogen IX + 3 A = protoporphyrin IX + 3 AH2 [RHEA:62000]

Pathway: protoporphyrin-IX biosynthesis (porphyrin-containing compound metabolism) in Cereibacter sphaeroides 2.4.1.
